Pathway: O-Antigen nucleotide sugar biosynthesis - Fusarium vanettenii
KEGG pathway nhe00541
Organism: Fusarium vanettenii (Eukaryotes > Fungi > Ascomycetes > Sordariomycetes)
Genes are placed on KEGG's reference pathway by orthology. The organism may not use every step.
Class: Metabolism > Glycan biosynthesis and metabolism

## Reactions
* UDP-glucose => UDP-glucuronate. UDP-glucose + H2O + 2 NAD+ <=> UDP-glucuronate + 2 NADH + 2 H+ (R00286, EC 1.1.1.22). Catalysed by UDPglucose 6-dehydrogenase: NECHADRAFT_104686.
* D-Mannose 1-phosphate <=> GDP-mannose. GTP + D-Mannose 1-phosphate <=> Diphosphate + GDP-mannose (R00885, EC 2.7.7.13). Catalysed by mannose-1-phosphate guanylyltransferase: NECHADRAFT_67302, NECHADRAFT_91417.
* Ferricytochrome b5 => Ferrocytochrome b5. NADH + 2 Ferricytochrome b5 <=> NAD+ + 2 Ferrocytochrome b5 + H+ (R00100, EC 1.6.2.2). Catalysed by cytochrome-b5 reductase: NECHADRAFT_50873, NECHADRAFT_54614, NECHADRAFT_57564, NECHADRAFT_57725, NECHADRAFT_68501, NECHADRAFT_80332, NECHADRAFT_97803.
* D-Glucose 1-phosphate <=> UDP-glucose. UTP + D-Glucose 1-phosphate <=> Diphosphate + UDP-glucose (R00289, EC 2.7.7.9). Catalysed by UTP--glucose-1-phosphate uridylyltransferase: NECHADRAFT_65653.
* N-Acetyl-alpha-D-glucosamine 1-phosphate => UDP-N-acetyl-alpha-D-glucosamine. UTP + N-Acetyl-alpha-D-glucosamine 1-phosphate <=> Diphosphate + UDP-N-acetyl-alpha-D-glucosamine (R00416, EC 2.7.7.23). Catalysed by UDP-N-acetylglucosamine/UDP-N-acetylgalactosamine diphosphorylase: NECHADRAFT_65819.

## Compounds on the reference map, across all species
UDP-glucose; UDP-N-acetyl-alpha-D-glucosamine; GDP-mannose; D-Glucose 1-phosphate; CMP-N-acetylneuraminate; UDP-glucuronate; D-Ribulose 5-phosphate; UDP-N-acetyl-D-galactosamine; N-Acetylneuraminate; D-Mannose 6-phosphate; GDP-L-fucose; CDP-glucose; D-Mannose 1-phosphate; N-Acetyl-D-mannosamine; dTDP-4-dehydro-beta-L-rhamnose; dTDP-glucose; Ferricytochrome b5; Ferrocytochrome b5; D-Arabinose 5-phosphate; UDP-N-acetyl-D-mannosamine; 3-Deoxy-D-manno-octulosonate; CDP-4-dehydro-6-deoxy-D-glucose; GDP-4-dehydro-6-deoxy-D-mannose; CDP-abequose; UDP-L-rhamnose; UDP-L-iduronate; GDP-6-deoxy-D-talose; GDP-6-deoxy-D-mannose; dTDP-6-deoxy-beta-L-talose; dTDP-L-rhamnose; N-Glycoloyl-neuraminate; CDP-3,6-dideoxy-D-glucose; CDP-3,6-dideoxy-D-mannose; CMP-N-glycoloylneuraminate; UDP-4-dehydro-6-deoxy-D-glucose; CMP-3-deoxy-D-manno-octulosonate; N-Acetyl-D-mannosamine 6-phosphate; dTDP-4-amino-4,6-dideoxy-D-glucose; CDP-4-dehydro-3,6-dideoxy-D-glucose; dTDP-4-amino-4,6-dideoxy-D-galactose; 3-Deoxy-D-manno-octulosonate 8-phosphate; N-Acetyl-alpha-D-glucosamine 1-phosphate; UDP-N-acetyl-2-amino-2-deoxy-D-glucuronate; UDP-2-acetamido-4-dehydro-2,6-dideoxyglucose; UDP-2-acetamido-4-amino-2,4,6-trideoxy-alpha-D-glucose; Sedoheptulose 7-phosphate; dTDP-4-acetamido-4,6-dideoxy-D-glucose; UDP-N-acetyl-D-mannosaminouronate; N-Acetylneuraminate 9-phosphate; ADP-D-glycero-beta-D-manno-heptose; ADP-L-glycero-beta-D-manno-heptose; dTDP-D-fucose; D-glycero-beta-D-manno-Heptose 7-phosphate; D-glycero-beta-D-manno-Heptose 1-phosphate; D-glycero-beta-D-manno-Heptose 1,7-bisphosphate; dTDP-4-oxo-6-deoxy-D-glucose; dTDP-3-oxo-6-deoxy-D-glucose; dTDP-3-amino-3,6-dideoxy-D-glucose; UDP-N-acetyl-D-galactosaminuronic acid; UDP-L-Ara4N; UDP-L-Ara4FN; UDP-L-Ara4O; Undecaprenyl phosphate alpha-L-Ara4FN; Undecaprenyl phosphate alpha-L-Ara4N; CDP-4-dehydro-3,6-dideoxy-D-glucose epimer; CDP-ascarylose; UDP-4-keto-rhamnose; UDP-2,3-diacetamido-2,3-dideoxy-alpha-D-glucuronate; UDP-2,3-diacetamido-2,3-dideoxy-alpha-D-mannuronate; UDP-2-acetamido-2,6-dideoxy-beta-L-arabino-hexos-4-ulose; D-glycero-alpha-D-manno-Heptose 7-phosphate; D-glycero-alpha-D-manno-Heptose 1,7-bisphosphate; D-glycero-alpha-D-manno-Heptose 1-phosphate; GDP-D-glycero-alpha-D-manno-heptose; dTDP-3-amino-3,6-dideoxy-alpha-D-galactopyranose; dTDP-3-dehydro-6-deoxy-alpha-D-galactopyranose; UDP-4-amino-4,6-dideoxy-N-acetyl-beta-L-altrosamine; UDP-2,4-bis(acetamido)-2,4,6-trideoxy-beta-L-altropyranose; 2,4-Bis(acetamido)-2,4,6-trideoxy-beta-L-altropyranose; Pseudaminic acid; CMP-pseudaminic acid; dTDP-3-acetamido-3,6-dideoxy-alpha-D-galactopyranose; UDP-N,N'-diacetylbacillosamine; UDP-2-acetamido-3-amino-2,3-dideoxy-alpha-D-glucuronate; UDP-2-acetamido-2-deoxy-alpha-D-ribo-hex-3-uluronate; dTDP-4-acetamido-4,6-dideoxy-alpha-D-galactose; N,N'-Diacetyllegionaminate; CMP-N,N'-diacetyllegionaminate; 2,4-Diacetamido-2,4,6-trideoxy-D-mannopyranose; GDP-4-dehydro-3,6-dideoxy-alpha-D-mannose; GDP-beta-L-colitose; GDP-4-amino-4,6-dideoxy-alpha-D-mannose; GDP-4-acetamido-4,6-dideoxy-alpha-D-mannose; dTDP-alpha-D-fucofuranose; UDP-2-acetamido-2,6-dideoxy-beta-L-talose; UDP-2-acetamido-2,6-dideoxy-beta-L-lyxo-4-hexulose; UDP-N-acetyl-beta-L-fucosamine; 3-Deoxy-D-glycero-D-galacto-non-2-ulopyranosonate; 3-Deoxy-D-glycero-D-galacto-non-2-ulopyranosonate 9-phosphate; CMP-3-deoxy-D-glycero-D-galacto-non-2-ulopyranosonate; UDP-2-acetamido-2-deoxy-alpha-D-galacturonamide; UDP-2,3-dideoxy-2-acetamido-3-acetamidino-alpha-D-mannuronic acid; UDP-2-acetamido-4-(D-alanylamino)-2,4,6-trideoxy-alpha-D-glucopyranose; UDP-2-acetamido-4-(D-alanylamino)-2,4,6-trideoxy-alpha-D-mannopyranose; 2-Acetamido-4-(D-alanylamino)-2,4,6-trideoxy-D-mannopyranose; 5-N-Acetyl-7-N-(D-alanyl)-legionaminic acid; CMP-5-N-acetyl-7-N-(D-alanyl)-legionaminic acid; UDP-2,4-diacetamido-2,4,6-trideoxy-beta-L-idose; UDP-2,4-diacetamido-2,4,6-trideoxy-beta-L-gulose; 2,4-Diacetamido-2,4,6-trideoxy-beta-L-gulose; 5,7-Diacetamido-3,5,7,9-tetradeoxy-L-glycero-D-galacto-non-2-ulosonic acid; CMP-5,7-diacetamido-3,5,7,9-tetradeoxy-L-glycero-D-galacto-non-2-ulosonic acid; dTDP-3-acetamido-3,6-dideoxy-alpha-D-glucose; UDP-2-acetamido-2,6-dideoxy-alpha-D-galactose; UDP-2-acetamido-2,6-dideoxy-alpha-D-glucose; UDP-2,6-dideoxy-2-acetamidino-beta-L-galactose; UDP-4-amino-4,6-dideoxy-N-acetyl-beta-L-idosamine; GDP-N-formyl-alpha-D-perosamine; UDP-2-acetamido-4-amino-2,4,6-trideoxy-D-galactose; UDP-2-acetamido-2-deoxy-L-altruronic acid; UDP-N-acetyl-alpha-D-xylosamine; UDP-yelosamine

## Related pathways
* Pentose phosphate pathway; Fructose and mannose metabolism; Amino sugar and nucleotide sugar metabolism
